AMP biosynthesis via de novo pathway in Candidatus Methanomethylophilus alvi Mx1201

Class: Purine metabolism. Proteins placed by automatic annotation (unreviewed entries).

Sub-pathway: AMP from IMP
Step 1 of 2: adenylosuccinate synthase (EC 6.3.4.4). Genes: purA (MMALV_10030, M9SHW7)
  IMP + L-aspartate + GTP = N(6)-(1,2-dicarboxyethyl)-AMP + GDP + phosphate + 2 H(+) [RHEA:15753]
Step 2 of 2: adenylosuccinate lyase (EC 4.3.2.2). Genes: MMALV_07730 (M9SB16)
  (2S)-2-[5-amino-1-(5-phospho-beta-D-ribosyl)imidazole-4-carboxamido]succinate = 5-amino-1-(5-phospho-beta-D-ribosyl)imidazole-4-carboxamide + fumarate [RHEA:23920]
  N(6)-(1,2-dicarboxyethyl)-AMP = fumarate + AMP [RHEA:16853]
